Organism: Mycobacterium scrofulaceum. Proteins placed by automatic annotation (unreviewed entries).

Sub-pathway: (S)-malate from isocitrate
Step 2 of 2: malate synthase (EC 2.3.3.9). Genes: glcB (BST44_24090, A0A1X0K6P7)
  glyoxylate + acetyl-CoA + H2O = (S)-malate + CoA + H(+) [RHEA:18181]

Pathway: glyoxylate cycle (carbohydrate metabolism) in Mycobacterium scrofulaceum.
